UDP-N-acetyl-alpha-D-glucosamine biosynthesis in Grantiella picta

Class: Nucleotide-sugar biosynthesis. Proteins placed by automatic annotation (unreviewed entries).

Sub-pathway: N-acetyl-alpha-D-glucosamine 1-phosphate from alpha-D-glucosamine 6-phosphate (route I)
Step 1 of 2: glucosamine-phosphate N-acetyltransferase (EC 2.3.1.4). Genes: Gnpnat1 (GRAPIC_R10632, A0A7K6ELS8)
  D-glucosamine 6-phosphate + acetyl-CoA = N-acetyl-D-glucosamine 6-phosphate + CoA + H(+) [RHEA:10292]
Step 2 of 2: phosphoacetylglucosamine mutase (EC 5.4.2.3). Genes: Pgm3 (GRAPIC_R11027, A0A7K6DV53)
  N-acetyl-alpha-D-glucosamine 1-phosphate = N-acetyl-D-glucosamine 6-phosphate [RHEA:23804]

Sub-pathway: alpha-D-glucosamine 6-phosphate from D-fructose 6-phosphate
Step 1 of 1: glutamine--fructose-6-phosphate transaminase (isomerizing) (EC 2.6.1.16). Genes: Gfpt2 (GRAPIC_R03023, A0A7K6E747), Gfpt1 (GRAPIC_R11696, A0A7K6EVF8)
  D-fructose 6-phosphate + L-glutamine = D-glucosamine 6-phosphate + L-glutamate [RHEA:13237]
